# Ribosome - Methylobacterium phyllosphaerae
KEGG pathway mphy03010
Organism: Methylobacterium phyllosphaerae (Prokaryotes > Bacteria > Alphaproteobacteria > Methylobacterium)
Genes are placed on KEGG's reference pathway by orthology. The organism may not use every step.
Class: Genetic Information Processing > Translation

Genes
  MCBMB27_00062: 16S ribosomal RNA [K01977]
  MCBMB27_00063: 16S ribosomal RNA [K01977]
  MCBMB27_00064: 16S ribosomal RNA [K01977]
  MCBMB27_00065: 16S ribosomal RNA [K01977]
  MCBMB27_00066: 23S ribosomal RNA [K01980]
  MCBMB27_00067: 23S ribosomal RNA [K01980]
  MCBMB27_00068: 23S ribosomal RNA [K01980]
  MCBMB27_00069: 23S ribosomal RNA [K01980]
  MCBMB27_00058: 5S ribosomal RNA [K01985]
  MCBMB27_00059: 5S ribosomal RNA [K01985]
  MCBMB27_00060: 5S ribosomal RNA [K01985]
  MCBMB27_00061: 5S ribosomal RNA [K01985]
  MCBMB27_02061: 30S ribosomal protein S1 [K02945]
  MCBMB27_02938: 30S ribosomal protein S2 [K02967]
  MCBMB27_01834: 30S ribosomal protein S3 [K02982]
  MCBMB27_01370: 30S ribosomal protein S4 [K02986]
  MCBMB27_01811: 30S ribosomal protein S5 [K02988]
  MCBMB27_04722: 30S ribosomal protein S6 [K02990]
  MCBMB27_01824: 30S ribosomal protein S7 [K02992]
  MCBMB27_01814: 30S ribosomal protein S8 [K02994]
  MCBMB27_00757: 30S ribosomal protein S9 [K02996]
  MCBMB27_01827: 30S ribosomal protein S10 [K02946]
  MCBMB27_01803: 30S ribosomal protein S11, chloroplastic [K02948]
  MCBMB27_01823: 30S ribosomal protein S12 [K02950]
  MCBMB27_01804: 30S ribosomal protein S13 [K02952]
  MCBMB27_01815: 30S ribosomal protein S14 [K02954]
  MCBMB27_00535: 30S ribosomal protein S15, chloroplastic [K02956]
  MCBMB27_03099: 30S ribosomal protein S16 [K02959]
  MCBMB27_01837: 30S ribosomal protein S17 [K02961]
  MCBMB27_04721: 30S ribosomal protein S18 [K02963]
  MCBMB27_01832: 30S ribosomal protein S19 [K02965]
  MCBMB27_04984: 30S ribosomal protein S20 [K02968]
  MCBMB27_04835: 30S ribosomal protein S21 [K02970]
  MCBMB27_03318: 50S ribosomal protein L1 [K02863]
  MCBMB27_01831: 50S ribosomal protein L2 [K02886]
  MCBMB27_01828: 50S ribosomal protein L3 [K02906]
  MCBMB27_01829: 50S ribosomal protein L4 [K02926]
  MCBMB27_01816: 50S ribosomal protein L5 [K02931]
  MCBMB27_01813: 50S ribosomal protein L6 [K02933]
  MCBMB27_04719: 50S ribosomal protein L9 [K02939]
  MCBMB27_03316: 50S ribosomal protein L10 [K02864]
  MCBMB27_03319: 50S ribosomal protein L11 [K02867]
  MCBMB27_03315: 50S ribosomal protein L7/L12 [K02935]
  MCBMB27_00756: 50S ribosomal protein L13 [K02871]
  MCBMB27_01818: 50S ribosomal protein L14 [K02874]
  MCBMB27_01809: 50S ribosomal protein L15 [K02876]
  MCBMB27_01835: 50S ribosomal protein L16 [K02878]
  MCBMB27_01800: 50S ribosomal protein L17 [K02879]
  MCBMB27_01812: 50S ribosomal protein L18 [K02881]
  MCBMB27_00551: 50S ribosomal protein L19 [K02884]
  MCBMB27_02566: 50S ribosomal protein L20 [K02887]
  MCBMB27_05092: 50S ribosomal protein L21 [K02888]
  MCBMB27_01833: 50S ribosomal protein L22 [K02890]
  MCBMB27_01830: 50S ribosomal protein L23 [K02892]
  MCBMB27_01817: 50S ribosomal protein L24 [K02895]
  MCBMB27_03426: 50S ribosomal protein L25 [K02897]
  MCBMB27_05091: 50S ribosomal protein L27 [K02899]
  MCBMB27_03184: 50S ribosomal protein L28 [K02902]
  MCBMB27_01836: 50S ribosomal protein L29 [K02904]
  MCBMB27_01810: 50S ribosomal protein L30 [K02907]
  MCBMB27_04666: 50S ribosomal protein L31 [K02909]
  MCBMB27_04557: 50S ribosomal protein L32 [K02911]
  MCBMB27_03061: 50S ribosomal protein L33 [K02913]
  MCBMB27_02989: 50S ribosomal protein L34 [K02914]
  MCBMB27_02565: 50S ribosomal protein L35 [K02916]
  MCBMB27_05115: 50S ribosomal protein L36 [K02919]
